EMBL GEMs Roseovarius tolerans DSM 11457: Valine, leucine, and isoleucine metabolism
Organism: Roseovarius tolerans DSM 11457
21 reactions and 25 genes.
The model file names no subsystems; reactions are grouped by the subsystem or pathway that their identifiers have in BiGG, VMH, KEGG or MetaCyc, so a group may be only a fragment of its pathway.

- H2O + (S)-3-Hydroxyisobutyryl-CoA → CoA + H+ + 3-Hydroxy-2-methylpropanoate in the cytosol. 3-hydroxyisobutyryl-CoA hydrolase (EC 3.1.2.4), encoded by WP_074785793.1.
- NAD+ + 3-Hydroxy-2-methylpropanoate → H+ + NADH + (S)-Methylmalonate semialdehyde in the cytosol. 3-hydroxyisobutyrate dehydrogenase (EC 1.1.1.35), encoded by WP_074784456.1 or WP_074786890.1.
- H+ + 2 Pyruvate → (S)-2-Acetolactate + CO2 in the cytosol. Acetolactate synthase (EC 2.2.1.6), encoded by WP_074784809.1 or WP_074787888.1 or (WP_050661959.1 and WP_050661962.1).
- (R)-2,3-Dihydroxy-3-methylbutanoate + NADP+ ⇌ (S)-2-Acetolactate + H+ + NADPH in the cytosol. Ketol-acid reductoisomerase (2,3-dihydroxy-3-methylbutanoate) (EC 1.1.1.86), encoded by WP_074785281.1.
- O2 + 2 Isobutyryl-CoA → 2 H2O + 2 2-Methylprop-2-enoyl-CoA in the cytosol. Acyl CoA dehydrogenase  isobutyryl CoA (EC 1.3.99.2), encoded by WP_074786894.1.
- (R)-2,3-Dihydroxy-3-methylbutanoate → 3-Methyl-2-oxobutanoate + H2O in the cytosol. Dihydroxy-acid dehydratase (2,3-dihydroxy-3-methylbutanoate) (EC 4.2.1.9), encoded by WP_074787862.1 or WP_074787975.1.
- 3-Methyl-2-oxobutanoate + Acetyl-CoA + H2O → 3-Carboxy-3-hydroxy-4-methylpentanoate + CoA + H+ in the cytosol. 2-isopropylmalate synthase (EC 2.3.3.13), encoded by WP_074784834.1 or WP_074785583.1.
- 2-Isopropylmaleate + H2O ⇌ 3-Carboxy-3-hydroxy-4-methylpentanoate in the cytosol. 2-isopropylmalate hydratase (EC 4.2.1.33), encoded by WP_074785406.1 or (WP_074785405.1 and WP_074785406.1).
- H2O + NAD+ + L-Valine ⇌ 3-Methyl-2-oxobutanoate + H+ + NADH + Ammonium in the cytosol. Valine dehydrogenase (EC 1.4.1.23, 1.4.1.9), encoded by WP_074788000.1.
- 2-Oxoglutarate + L-Valine ⇌ 3-Methyl-2-oxobutanoate + L-Glutamate in the cytosol. Valine transaminase (EC 2.6.1.6), encoded by WP_050663957.1 or WP_074787867.1.
- 2-Oxoglutarate + L-Isoleucine ⇌ (S)-3-Methyl-2-oxopentanoate + L-Glutamate in the cytosol. Isoleucine transaminase (EC 2.6.1.42), encoded by WP_050663957.1.
- 2-Oxoglutarate + L-Leucine ⇌ 4-Methyl-2-oxopentanoate + L-Glutamate in the cytosol. Leucine transaminase (EC 2.6.1.67), encoded by WP_074787867.1.
- 4-Methyl-2-oxopentanoate + L-Glutamate → 2-Oxoglutarate + L-Leucine in the cytosol. Leucine transaminase (irreversible) (EC 2.6.1.67), encoded by WP_050663957.1 or WP_074787793.1.
- H2O + L-Leucine + NAD+ ⇌ 4-Methyl-2-oxopentanoate + H+ + NADH + Ammonium in the cytosol. L leucine dehydrogenase (EC 1.4.1.9), encoded by WP_074788000.1.
- 3-Carboxy-2-hydroxy-4-methylpentanoate + NAD+ → 3-Carboxy-4-methyl-2-oxopentanoate + H+ + NADH in the cytosol. 3-isopropylmalate dehydrogenase (EC 1.1.1.85), encoded by WP_074785403.1.
- 3-Carboxy-4-methyl-2-oxopentanoate + H+ → 4-Methyl-2-oxopentanoate + CO2 in the cytosol. 2-Oxo-4-methyl-3-carboxypentanoate decarboxylation (EC 1.1.1.85), spontaneous (no gene).
- 3-Carboxy-2-hydroxy-4-methylpentanoate ⇌ 2-Isopropylmaleate + H2O in the cytosol. 3-isopropylmalate dehydratase (EC 4.2.1.33), encoded by WP_074785406.1 or (WP_074785405.1 and WP_074785406.1).
- L-Threonine → 2-Oxobutanoate + Ammonium in the cytosol. L-threonine deaminase (EC 4.3.1.19), encoded by WP_074785195.1 or WP_074787127.1 or WP_074787790.1 or WP_074787823.1 or WP_074787986.1.
- 2-Oxobutanoate + H+ + Pyruvate → (S)-2-Aceto-2-hydroxybutanoate + CO2 in the cytosol. 2-aceto-2-hydroxybutanoate synthase (EC 2.2.1.6), encoded by WP_074787888.1 or (WP_050661959.1 and WP_050661962.1).
- (S)-2-Aceto-2-hydroxybutanoate + H+ + NADPH ⇌ (R)-2,3-Dihydroxy-3-methylpentanoate + NADP+ in the cytosol. Ketol-acid reductoisomerase (2-Acetolactate) (EC 1.1.1.86), encoded by WP_074785281.1.
- (R)-2,3-Dihydroxy-3-methylpentanoate → (S)-3-Methyl-2-oxopentanoate + H2O in the cytosol. Dihydroxy-acid dehydratase (2,3-dihydroxy-3-methylpentanoate) (EC 4.2.1.9), encoded by WP_074787862.1 or WP_074787975.1.